Coenzyme metabolism > coenzyme A biosynthesis > phosphopantothenoylcysteine decarboxylase
Phyllostachys edulis, MapMan bin assignment (PLAZA 5.0)

Identifier: 7.4.4
Parent bin: Coenzyme metabolism > coenzyme A biosynthesis

Genes assigned to this bin (7):
PH02Gene02640 PH02Gene06330 PH02Gene08179 PH02Gene09562 PH02Gene10978 PH02Gene14917 PH02Gene31567
